Erythritol degradation in Methylorubrum extorquens AM1

Class: Carbohydrate metabolism. Proteins placed by automatic annotation (unreviewed entries).

Member: L-erythrulose-1-phosphate isomerase (EC 5.3.1.33). Genes: tpiA (MexAM1_META1p5115, C5AU20)
  L-erythrulose 1-phosphate = D-erythrulose 4-phosphate [RHEA:49588]
